# Cell cycle organisation > DNA replication > initiation > GINS DNA replication fork maintenance complex > component PSF1

Organism: Magnolia biondii
Source: MapMan bin assignment (PLAZA 5.0)

Genes assigned to this bin (1):
- MBI14_g02860_MAGBIO

Identifier: 13.2.2.5.1
Parent bin: Cell cycle organisation > DNA replication > initiation > GINS DNA replication fork maintenance complex
